Pathway: Peptidoglycan biosynthesis - Pseudomonas bambusae
KEGG pathway pbab00550
Organism: Pseudomonas bambusae (Prokaryotes > Bacteria > other Gammaproteobacteria > Pseudomonas)
The steps and any description are KEGG's general ones. This genome's genes are matched to them by orthology.
Only part of this genome's gene assignments is listed here.
Class: Metabolism > Glycan biosynthesis and metabolism

Reactions
  UDP-N-acetyl-alpha-D-glucosamine => UDP-N-acetyl-3-(1-carboxyvinyl)-D-glucosamine. Phosphoenolpyruvate + UDP-N-acetyl-alpha-D-glucosamine <=> UDP-N-acetyl-3-(1-carboxyvinyl)-D-glucosamine + Orthophosphate (R00660, EC 2.5.1.7). Catalysed by UDP-N-acetylglucosamine 1-carboxyvinyltransferase: murA (AAEO81_06050).
  UDP-N-acetylmuramoyl-L-alanine => UDP-N-acetylmuramoyl-L-alanyl-D-glutamate. ATP + UDP-N-acetylmuramoyl-L-alanine + D-Glutamate <=> ADP + Orthophosphate + UDP-N-acetylmuramoyl-L-alanyl-D-glutamate (R02783, EC 6.3.2.9). Catalysed by UDP-N-acetylmuramoylalanine--D-glutamate ligase: murD (AAEO81_06235).
  UDP-N-acetylmuramoyl-L-alanyl-gamma-D-glutamyl-L-lysine + D-Alanyl-D-alanine => UDPMurNAc(oyl-L-Ala-D-gamma-Glu-L-Lys-D-Ala-D-Ala). ATP + UDP-N-acetylmuramoyl-L-alanyl-gamma-D-glutamyl-L-lysine + D-Alanyl-D-alanine <=> ADP + Orthophosphate + UDPMurNAc(oyl-L-Ala-D-gamma-Glu-L-Lys-D-Ala-D-Ala) (R04573, EC 6.3.2.10). Catalysed by UDP-N-acetylmuramoyl-tripeptide--D-alanyl-D-alanine ligase: murF (AAEO81_06225).
  UDPMurNAc(oyl-L-Ala-D-gamma-Glu-L-Lys-D-Ala-D-Ala) + di-trans,poly-cis-Undecaprenyl phosphate => MurAc(oyl-L-Ala-D-gamma-Glu-L-Lys-D-Ala-D-Ala)-diphospho-undecaprenol. UDPMurNAc(oyl-L-Ala-D-gamma-Glu-L-Lys-D-Ala-D-Ala) + di-trans,poly-cis-Undecaprenyl phosphate <=> UMP + MurAc(oyl-L-Ala-D-gamma-Glu-L-Lys-D-Ala-D-Ala)-diphospho-undecaprenol (R05629, EC 2.7.8.13). Catalysed by phospho-N-acetylmuramoyl-pentapeptide-transferase: mraY (AAEO81_06230).
  MurAc(oyl-L-Ala-D-gamma-Glu-L-Lys-D-Ala-D-Ala)-diphospho-undecaprenol => Undecaprenyl-diphospho-N-acetylmuramoyl-(N-acetylglucosamine)-L-alanyl-gamma-D-glutamyl-L-lysyl-D-alanyl-D-alanine. MurAc(oyl-L-Ala-D-gamma-Glu-L-Lys-D-Ala-D-Ala)-diphospho-undecaprenol + UDP-N-acetyl-alpha-D-glucosamine <=> Undecaprenyl-diphospho-N-acetylmuramoyl-(N-acetylglucosamine)-L-alanyl-gamma-D-glutamyl-L-lysyl-D-alanyl-D-alanine + UDP (R05662, EC 2.4.1.227). Catalysed by UDP-N-acetylglucosamine--N-acetylmuramyl-(pentapeptide) pyrophosphoryl-undecaprenol N-acetylglucosamine transferase: murG (AAEO81_06245).
  UDP-N-acetylmuramoyl-L-alanyl-gamma-D-glutamyl-meso-2,6-diaminopimelate + D-Alanyl-D-alanine => UDP-N-acetylmuramoyl-L-alanyl-D-glutamyl-6-carboxy-L-lysyl-D-alanyl-D-alanine. ATP + UDP-N-acetylmuramoyl-L-alanyl-gamma-D-glutamyl-meso-2,6-diaminopimelate + D-Alanyl-D-alanine <=> ADP + Orthophosphate + UDP-N-acetylmuramoyl-L-alanyl-D-glutamyl-6-carboxy-L-lysyl-D-alanyl-D-alanine (R04617, EC 6.3.2.10). Catalysed by UDP-N-acetylmuramoyl-tripeptide--D-alanyl-D-alanine ligase: murF.
  UDP-N-acetylmuramoyl-L-alanyl-D-glutamyl-6-carboxy-L-lysyl-D-alanyl-D-alanine + di-trans,poly-cis-Undecaprenyl phosphate => Undecaprenyl-diphospho-N-acetylmuramoyl-L-alanyl-D-glutamyl-meso-2,6-diaminopimeloyl-D-alanyl-D-alanine. UDP-N-acetylmuramoyl-L-alanyl-D-glutamyl-6-carboxy-L-lysyl-D-alanyl-D-alanine + di-trans,poly-cis-Undecaprenyl phosphate <=> UMP + Undecaprenyl-diphospho-N-acetylmuramoyl-L-alanyl-D-glutamyl-meso-2,6-diaminopimeloyl-D-alanyl-D-alanine (R05630, EC 2.7.8.13). Catalysed by phospho-N-acetylmuramoyl-pentapeptide-transferase: mraY.
  Undecaprenyl-diphospho-N-acetylmuramoyl-L-alanyl-D-glutamyl-meso-2,6-diaminopimeloyl-D-alanyl-D-alanine => Undecaprenyl-diphospho-N-acetylmuramoyl-(N-acetylglucosamine)-L-alanyl-D-glutamyl-meso-2,6-diaminopimeloyl-D-alanyl-D-alanine. Undecaprenyl-diphospho-N-acetylmuramoyl-L-alanyl-D-glutamyl-meso-2,6-diaminopimeloyl-D-alanyl-D-alanine + UDP-N-acetyl-alpha-D-glucosamine <=> Undecaprenyl-diphospho-N-acetylmuramoyl-(N-acetylglucosamine)-L-alanyl-D-glutamyl-meso-2,6-diaminopimeloyl-D-alanyl-D-alanine + UDP (R05032, EC 2.4.1.227). Catalysed by UDP-N-acetylglucosamine--N-acetylmuramyl-(pentapeptide) pyrophosphoryl-undecaprenol N-acetylglucosamine transferase: murG.
  D-Alanine <=> D-Alanyl-D-alanine. ATP + 2 D-Alanine <=> ADP + Orthophosphate + D-Alanyl-D-alanine (R01150, EC 6.3.2.4). Catalysed by D-alanine-D-alanine ligase: ddlA (AAEO81_24480).
  trans,trans-Farnesyl diphosphate => di-trans,poly-cis-Undecaprenyl diphosphate. trans,trans-Farnesyl diphosphate + 8 Isopentenyl diphosphate <=> di-trans,poly-cis-Undecaprenyl diphosphate + 8 Diphosphate (R06447, EC 2.5.1.31). Catalysed by undecaprenyl diphosphate synthase: uppS (AAEO81_24705).

Other genes on the map
  ftsW (AAEO81_06240): peptidoglycan glycosyltransferase [K03588; EC 2.4.99.28]
  mtgA (AAEO81_02145): peptidoglycan glycosyltransferase [K03814; EC 2.4.99.28]
  mrcB (AAEO81_04700): penicillin-binding protein 1B [K05365; EC 2.4.99.28, 3.4.16.4]
  pbpC (AAEO81_27325): penicillin-binding protein 1C [K05367; EC 2.4.99.28]
  mrdA (AAEO81_03865): penicillin-binding protein 2 [K05515; EC 3.4.16.4]
  mrdA (AAEO81_15080): penicillin-binding protein 2 [K05515; EC 3.4.16.4]
  rodA (AAEO81_03870): peptidoglycan glycosyltransferase [K05837; EC 2.4.99.28]
